L-tyrosine biosynthesis in Wallemia mellicola CBS 633.66

Class: Amino-acid biosynthesis. Proteins placed by automatic annotation (unreviewed entries).

Sub-pathway: (4-hydroxyphenyl)pyruvate from prephenate (NADP(+) route)
Step 1 of 1: prephenate dehydrogenase (NADP(+)) (EC 1.3.1.13). Genes: WALSEDRAFT_59058 (I4YJ80)
  prephenate + NADP(+) = 3-(4-hydroxyphenyl)pyruvate + CO2 + NADPH [RHEA:21640]
